Riboflavin biosynthesis in Streptomyces xinghaiensis

Class: Cofactor biosynthesis. Proteins placed by automatic annotation (unreviewed entries).

Sub-pathway: 2-hydroxy-3-oxobutyl phosphate from D-ribulose 5-phosphate
Step 1 of 1: 3,4-dihydroxy-2-butanone-4-phosphate synthase (EC 4.1.99.12); GTP cyclohydrolase II (EC 3.5.4.25). Genes: ribBA (SFRA_011580, A0A3R7IV72)
  D-ribulose 5-phosphate = (2S)-2-hydroxy-3-oxobutyl phosphate + formate + H(+) [RHEA:18457]
  GTP + 4 H2O = 2,5-diamino-6-hydroxy-4-(5-phosphoribosylamino)-pyrimidine + formate + 2 phosphate + 3 H(+) [RHEA:23704]

Sub-pathway: 5-amino-6-(D-ribitylamino)uracil from GTP
Step 1 of 4: GTP cyclohydrolase II (EC 3.5.4.25). Genes: ribA (SFRA_001685, A0A3R7J958)
  GTP + 4 H2O = 2,5-diamino-6-hydroxy-4-(5-phosphoribosylamino)-pyrimidine + formate + 2 phosphate + 3 H(+) [RHEA:23704]
Step 2 of 4: diaminohydroxyphosphoribosylaminopyrimidine deaminase (EC 3.5.4.26); 5-amino-6-(5-phosphoribosylamino)uracil reductase (EC 1.1.1.193). Genes: ribD (SFRA_011565, A0A420V5R6)
  2,5-diamino-6-hydroxy-4-(5-phosphoribosylamino)-pyrimidine + H2O + H(+) = 5-amino-6-(5-phospho-D-ribosylamino)uracil + NH4(+) [RHEA:21868]
  5-amino-6-(5-phospho-D-ribitylamino)uracil + NADP(+) = 5-amino-6-(5-phospho-D-ribosylamino)uracil + NADPH + H(+) [RHEA:17845]

Sub-pathway: riboflavin from 2-hydroxy-3-oxobutyl phosphate and 5-amino-6-(D-ribitylamino)uracil
Step 1 of 2: 6,7-dimethyl-8-ribityllumazine synthase (EC 2.5.1.78). Genes: ribH (SFRA_011585, A0A3M8FB98)
  (2S)-2-hydroxy-3-oxobutyl phosphate + 5-amino-6-(D-ribitylamino)uracil = 6,7-dimethyl-8-(1-D-ribityl)lumazine + phosphate + 2 H2O + H(+) [RHEA:26152]
